IMP biosynthesis via de novo pathway in Mycobacterium engbaekii

Class: Purine metabolism. Proteins placed by automatic annotation (unreviewed entries).

Sub-pathway: IMP from 5-formamido-1-(5-phospho-D-ribosyl)imidazole-4-carboxamide
Step 1 of 1: IMP cyclohydrolase (EC 3.5.4.10); phosphoribosylaminoimidazolecarboxamide formyltransferase (EC 2.1.2.3). Genes: purH (AWC02_12720, A0A1X1TMU2)
  IMP + H2O = 5-formamido-1-(5-phospho-D-ribosyl)imidazole-4-carboxamide [RHEA:18445]
  (6R)-10-formyltetrahydrofolate + 5-amino-1-(5-phospho-beta-D-ribosyl)imidazole-4-carboxamide = 5-formamido-1-(5-phospho-D-ribosyl)imidazole-4-carboxamide + (6S)-5,6,7,8-tetrahydrofolate [RHEA:22192]

Sub-pathway: N(1)-(5-phospho-D-ribosyl)glycinamide from 5-phospho-alpha-D-ribose 1-diphosphate
Step 1 of 2: amidophosphoribosyltransferase (EC 2.4.2.14). Genes: purF (AWC02_16600, A0A1X1T904)
  5-phospho-beta-D-ribosylamine + L-glutamate + diphosphate = 5-phospho-alpha-D-ribose 1-diphosphate + L-glutamine + H2O [RHEA:14905]
Step 2 of 2: phosphoribosylamine--glycine ligase (EC 6.3.4.13). Genes: purD (AWC02_16435, A0A1X1T8Z2)
  5-phospho-beta-D-ribosylamine + glycine + ATP = N(1)-(5-phospho-beta-D-ribosyl)glycinamide + ADP + phosphate + H(+) [RHEA:17453]

Sub-pathway: N(2)-formyl-N(1)-(5-phospho-D-ribosyl)glycinamide from N(1)-(5-phospho-D-ribosyl)glycinamide (10-formyl THF route)
Step 1 of 1: phosphoribosylglycinamide formyltransferase 1 (EC 2.1.2.2). Genes: purN (AWC02_12725, A0A1X1TMJ1)
  N(1)-(5-phospho-beta-D-ribosyl)glycinamide + (6R)-10-formyltetrahydrofolate = N(2)-formyl-N(1)-(5-phospho-beta-D-ribosyl)glycinamide + (6S)-5,6,7,8-tetrahydrofolate + H(+) [RHEA:15053]

Sub-pathway: 5-amino-1-(5-phospho-D-ribosyl)imidazole from N(2)-formyl-N(1)-(5-phospho-D-ribosyl)glycinamide
Step 1 of 2: phosphoribosylformylglycinamidine synthase (EC 6.3.5.3). Genes: purS (AWC02_16525, A0A1X1T948), purL (AWC02_16580, A0A1X1T958)
  N(2)-formyl-N(1)-(5-phospho-beta-D-ribosyl)glycinamide + L-glutamine + ATP + H2O = 2-formamido-N(1)-(5-O-phospho-beta-D-ribosyl)acetamidine + L-glutamate + ADP + phosphate + H(+) [RHEA:17129]
Step 1 of 2: phosphoribosylformylglycinamidine synthase (EC 6.3.5.3); glutaminase (EC 3.5.1.2). Genes: purQ (AWC02_16530, A0A1X1T931)
  N(2)-formyl-N(1)-(5-phospho-beta-D-ribosyl)glycinamide + L-glutamine + ATP + H2O = 2-formamido-N(1)-(5-O-phospho-beta-D-ribosyl)acetamidine + L-glutamate + ADP + phosphate + H(+) [RHEA:17129]
  L-glutamine + H2O = L-glutamate + NH4(+) [RHEA:15889]
Step 2 of 2: phosphoribosylformylglycinamidine cyclo-ligase (EC 6.3.3.1). Genes: purM (AWC02_16675, A0A1X1T942)
  2-formamido-N(1)-(5-O-phospho-beta-D-ribosyl)acetamidine + ATP = 5-amino-1-(5-phospho-beta-D-ribosyl)imidazole + ADP + phosphate + H(+) [RHEA:23032]

Sub-pathway: 5-amino-1-(5-phospho-D-ribosyl)imidazole-4-carboxylate from 5-amino-1-(5-phospho-D-ribosyl)imidazole (N5-CAIR route)
Step 1 of 2: 5-(carboxyamino)imidazole ribonucleotide synthase (EC 6.3.4.18). Genes: purK (AWC02_06965, A0A1X1TXM5)
  5-amino-1-(5-phospho-beta-D-ribosyl)imidazole + hydrogencarbonate + ATP = 5-carboxyamino-1-(5-phospho-D-ribosyl)imidazole + ADP + phosphate + 2 H(+) [RHEA:19317]
Step 2 of 2: 5-(carboxyamino)imidazole ribonucleotide mutase (EC 5.4.99.18). Genes: purE (AWC02_06970, A0A1X1TXN0)
  5-carboxyamino-1-(5-phospho-D-ribosyl)imidazole + H(+) = 5-amino-1-(5-phospho-D-ribosyl)imidazole-4-carboxylate [RHEA:13193]

Sub-pathway: 5-amino-1-(5-phospho-D-ribosyl)imidazole-4-carboxamide from 5-amino-1-(5-phospho-D-ribosyl)imidazole-4-carboxylate
Step 1 of 2: phosphoribosylaminoimidazolesuccinocarboxamide synthase (EC 6.3.2.6). Genes: purC (AWC02_16490, A0A1X1T901)
  5-amino-1-(5-phospho-D-ribosyl)imidazole-4-carboxylate + L-aspartate + ATP = (2S)-2-[5-amino-1-(5-phospho-beta-D-ribosyl)imidazole-4-carboxamido]succinate + ADP + phosphate + 2 H(+) [RHEA:22628]
Step 2 of 2: adenylosuccinate lyase (EC 4.3.2.2). Genes: AWC02_16470 (A0A1X1T936)
  N(6)-(1,2-dicarboxyethyl)-AMP = fumarate + AMP [RHEA:16853]
  (2S)-2-[5-amino-1-(5-phospho-beta-D-ribosyl)imidazole-4-carboxamido]succinate = 5-amino-1-(5-phospho-beta-D-ribosyl)imidazole-4-carboxamide + fumarate [RHEA:23920]

Sub-pathway: formate from 10-formyl-5,6,7,8-tetrahydrofolate
Step 1 of 1: formyltetrahydrofolate deformylase (EC 3.5.1.10). Genes: purU (AWC02_20050, A0A1X1T5C9)
  (6R)-10-formyltetrahydrofolate + H2O = (6S)-5,6,7,8-tetrahydrofolate + formate + H(+) [RHEA:19833]
